MapMan bin: Protein biosynthesis > ribosome biogenesis > small ribosomal subunit (SSU) > SSU processome > pre-40S ribosomal subunit nuclear assembly > assembly factor (Rrp9/YAO1)
Species: Petunia axillaris
Database: MapMan bin assignment (PLAZA 5.0)
Identifier: 17.1.3.2.1.8
Parent bin: Protein biosynthesis > ribosome biogenesis > small ribosomal subunit (SSU) > SSU processome > pre-40S ribosomal subunit nuclear assembly

Genes assigned to this bin (1):
- Peaxi162Scf00670g00332
